Galactose metabolism - Jeotgalibaca ciconiae
KEGG pathway jeh00052
Organism: Jeotgalibaca ciconiae (Prokaryotes > Bacteria > Bacilli > Jeotgalibaca)
Genes are placed on KEGG's reference pathway by orthology. The organism may not use every step.
Class: Metabolism > Carbohydrate metabolism

Galactose degradation, Leloir pathway, galactose => alpha-D-glucose-1P (module M00632, complete in this genome)
Step 1: D-Galactose <=> alpha-D-Galactose (R10619, EC 5.1.3.3). Catalysed by aldose 1-epimerase: EJN90_07635.
Step 2: alpha-D-Galactose => alpha-D-Galactose 1-phosphate. ATP + alpha-D-Galactose <=> ADP + alpha-D-Galactose 1-phosphate (R01092, EC 2.7.1.6). Catalysed by galactokinase: EJN90_08935, EJN90_09830.
Step 3: alpha-D-Galactose 1-phosphate + UDP-glucose <=> UDP-alpha-D-galactose + D-Glucose 1-phosphate. UDP-glucose + alpha-D-Galactose 1-phosphate <=> D-Glucose 1-phosphate + UDP-alpha-D-galactose (R00955, EC 2.7.7.12). Catalysed by UDPglucose--hexose-1-phosphate uridylyltransferase: EJN90_07815, galT (EJN90_08930).
Step 4: UDP-alpha-D-galactose <=> UDP-glucose. UDP-glucose <=> UDP-alpha-D-galactose (R00291, EC 5.1.3.2). Catalysed by UDP-glucose 4-epimerase: galE (EJN90_09915).

Further reactions
* D-Tagatose 6-phosphate <=> D-Tagatose 1,6-bisphosphate. D-Tagatose 6-phosphate + ATP <=> D-Tagatose 1,6-bisphosphate + ADP (R03236, EC 2.7.1.11, 2.7.1.144). Catalysed by 6-phosphofructokinase 1: pfkA (EJN90_11915); tagatose 6-phosphate kinase: EJN90_08985.
* D-Tagatose 1,6-bisphosphate <=> Glycerone phosphate + D-Glyceraldehyde 3-phosphate (R01069, EC 4.1.2.40). Catalysed by tagatose 1,6-diphosphate aldolase: lacD (EJN90_04600), lacD (EJN90_08990).
* D-Tagatose 6-phosphate <=> D-Tagatose 1,6-bisphosphate. CTP + D-Tagatose 6-phosphate <=> CDP + D-Tagatose 1,6-bisphosphate (R03237, EC 2.7.1.11). Catalysed by 6-phosphofructokinase 1: pfkA.
* D-Tagatose 6-phosphate <=> D-Tagatose 1,6-bisphosphate. UTP + D-Tagatose 6-phosphate <=> UDP + D-Tagatose 1,6-bisphosphate (R03238, EC 2.7.1.11). Catalysed by 6-phosphofructokinase 1: pfkA.
* D-Tagatose 6-phosphate <=> D-Tagatose 1,6-bisphosphate. ITP + D-Tagatose 6-phosphate <=> IDP + D-Tagatose 1,6-bisphosphate (R03239, EC 2.7.1.11). Catalysed by 6-phosphofructokinase 1: pfkA.
* D-Galactose <=> D-Tagatose (R13545, EC 5.3.1.4). Catalysed by L-arabinose isomerase: EJN90_02290.
* Lactose => alpha-D-Glucose + D-Galactose. Lactose + H2O <=> alpha-D-Glucose + D-Galactose (R01678, EC 3.2.1.23). Catalysed by beta-galactosidase: EJN90_03390, EJN90_03755, EJN90_03875.
* alpha-D-Glucose <=> alpha-D-Glucose 6-phosphate. ATP + alpha-D-Glucose <=> ADP + alpha-D-Glucose 6-phosphate (R01786, EC 2.7.1.2). Catalysed by glucokinase: EJN90_02680, EJN90_11755.
* Galactan => D-Galactose. Galactan + H2O <=> D-Galactose + Galactan (R01105, EC 3.2.1.23). Catalysed by beta-galactosidase: EJN90_03390, EJN90_03755, EJN90_03875; beta-galactosidase: EJN90_01835, EJN90_02135, EJN90_07000, EJN90_07730.
* alpha-D-Galactosyl-(1->3)-1D-myo-inositol <=> D-Galactose + myo-Inositol. alpha-D-Galactosyl-(1->3)-1D-myo-inositol + H2O <=> myo-Inositol + D-Galactose (R01194, EC 3.2.1.22). Catalysed by alpha-galactosidase: EJN90_02040, EJN90_04850, EJN90_09290, EJN90_09685.
* Raffinose => Sucrose. Raffinose + H2O <=> D-Galactose + Sucrose (R01103, EC 3.2.1.22). Catalysed by alpha-galactosidase: EJN90_02040, EJN90_04850, EJN90_09290, EJN90_09685.
* Sucrose => D-Glucose + D-Fructose. Sucrose + H2O <=> D-Fructose + D-Glucose (R00801, EC 3.2.1.20, 3.2.1.26). Catalysed by alpha-glucosidase: EJN90_10190; beta-fructofuranosidase: EJN90_04125, EJN90_04865, EJN90_09515.
* Raffinose => Melibiose. Raffinose + H2O <=> Melibiose + D-Fructose (R02410, EC 3.2.1.26). Catalysed by beta-fructofuranosidase: EJN90_04125, EJN90_04865, EJN90_09515.
* Melibiose => D-Galactose + D-Glucose. Melibiose + H2O <=> D-Galactose + D-Glucose (R01101, EC 3.2.1.22). Catalysed by alpha-galactosidase: EJN90_02040, EJN90_04850, EJN90_09290, EJN90_09685.
* Stachyose => D-Galactose + Raffinose. Stachyose + H2O <=> Raffinose + D-Galactose (R03634, EC 3.2.1.22). Catalysed by alpha-galactosidase: EJN90_02040, EJN90_04850, EJN90_09290, EJN90_09685.
* Stachyose => D-Gal alpha 1->6D-Gal alpha 1->6D-Glucose. Stachyose + H2O <=> D-Gal alpha 1->6D-Gal alpha 1->6D-Glucose + D-Fructose (R03635, EC 3.2.1.26). Catalysed by beta-fructofuranosidase: EJN90_04125, EJN90_04865, EJN90_09515.
* D-Gal alpha 1->6D-Gal alpha 1->6D-Glucose => Melibiose + D-Galactose. D-Gal alpha 1->6D-Gal alpha 1->6D-Glucose + H2O <=> D-Galactose + Melibiose (R05549, EC 3.2.1.22). Catalysed by alpha-galactosidase: EJN90_02040, EJN90_04850, EJN90_09290, EJN90_09685.
* D-Glucose 1-phosphate <=> UDP-glucose. UTP + D-Glucose 1-phosphate <=> Diphosphate + UDP-glucose (R00289, EC 2.7.7.9). Catalysed by UTP--glucose-1-phosphate uridylyltransferase: galU (EJN90_08135), galU (EJN90_09925).
* D-Glucose 1-phosphate <=> alpha-D-Glucose 6-phosphate (R00959, EC 5.4.2.2). Catalysed by phosphoglucomutase: EJN90_08155.
* 3-beta-D-Galactosyl-sn-glycerol <=> Glycerol + D-Galactose. 3-beta-D-Galactosyl-sn-glycerol + H2O <=> D-Galactose + Glycerol (R01104, EC 3.2.1.22). Catalysed by alpha-galactosidase: EJN90_02040, EJN90_04850, EJN90_09290, EJN90_09685.
* Epimelibiose <=> D-Mannose + D-Galactose. Epimelibiose + H2O <=> D-Mannose + D-Galactose (R01329, EC 3.2.1.22). Catalysed by alpha-galactosidase: EJN90_02040, EJN90_04850, EJN90_09290, EJN90_09685.
* Melibiitol <=> D-Sorbitol + D-Galactose. Melibiitol + H2O <=> D-Sorbitol + D-Galactose (R02926, EC 3.2.1.22). Catalysed by alpha-galactosidase: EJN90_02040, EJN90_04850, EJN90_09290, EJN90_09685.
* N-Acetyl-D-galactosamine => N-Acetyl-D-galactosamine 6-phosphate. N-Acetyl-D-galactosamine + Protein N(pi)-phospho-L-histidine <=> N-Acetyl-D-galactosamine 6-phosphate + Protein histidine (R08366, EC 2.7.1.-). Catalysed by N-acetylgalactosamine PTS system EIIA component: EJN90_08960, EJN90_13625; N-acetylgalactosamine PTS system EIIB component: EJN90_08970, EJN90_13640; N-acetylgalactosamine PTS system EIIC component: EJN90_08975, EJN90_13635; N-acetylgalactosamine PTS system EIID component: EJN90_08980, EJN90_13630.
* D-Galactosamine 6-phosphate => D-Tagatose 6-phosphate. D-Galactosamine 6-phosphate + H2O <=> D-Tagatose 6-phosphate + Ammonia (R08365, EC 3.5.99.-). Catalysed by D-galactosamine 6-phosphate deaminase/isomerase: EJN90_08950.
* D-Galactosamine => D-Galactosamine 6-phosphate. D-Galactosamine + Protein N(pi)-phospho-L-histidine <=> D-Galactosamine 6-phosphate + Protein histidine (R08367, EC 2.7.1.-). Catalysed by N-acetylgalactosamine PTS system EIIA component: EJN90_08960, EJN90_13625.

Modules complete in this genome
* Galactose degradation, Leloir pathway, galactose => alpha-D-glucose-1P (M00632)
* UDP-Gal biosynthesis, Gal => UDP-Gal (M00554)
